# Penicillin and cephalosporin biosynthesis - Agreia sp. COWG
KEGG pathway agx00311
Organism: Agreia sp. COWG (Prokaryotes > Bacteria > Actinomycetota > Agreia)
Derived from the reference map by orthology, which does not show that the pathway is active here.
Class: Metabolism > Biosynthesis of other secondary metabolites

[Reactions]
- Cephalosporin C => Deacetylcephalosporin C. Cephalosporin C + H2O <=> Deacetylcephalosporin C + Acetate (R03062, EC 3.1.1.41). Catalysed by cephalosporin-C deacetylase: axeA (AGREI_0108), axeA (AGREI_3286).
- Penicillin => Penicilloic acid. Penicillin + H2O <=> Penicilloic acid (R06363, EC 3.5.2.6). Catalysed by beta-lactamase class A: AGREI_0065, penP (AGREI_2918).
